Glutathione metabolism in Microbispora rosea

Class: Sulfur metabolism. Proteins placed by automatic annotation (unreviewed entries).

Member: glutathione gamma-glutamate hydrolase (EC 3.4.19.13); gamma-glutamyltransferase (EC 2.3.2.2). Genes: SAMN05421833_13677 (A0A1N7H426)
  an S-substituted glutathione + H2O = an S-substituted L-cysteinylglycine + L-glutamate [RHEA:59468]
  glutathione + H2O = L-cysteinylglycine + L-glutamate [RHEA:28807]
  an N-terminal (5-L-glutamyl)-[peptide] + an alpha-amino acid = 5-L-glutamyl amino acid + an N-terminal L-alpha-aminoacyl-[peptide] [RHEA:23904]
